Organism: Dioscorea dumetorum
Source: MapMan bin assignment (PLAZA 5.0)

Genes assigned to this bin (1):
- DDU693G0908

MapMan bin: Cellular respiration > oxidative phosphorylation > cytochrome c > CCM cytochrome c maturation system (system I) > CcmABC complex > ATP-binding component CcmA
Identifier: 2.4.4.2.1.1
Parent bin: Cellular respiration > oxidative phosphorylation > cytochrome c > CCM cytochrome c maturation system (system I) > CcmABC complex
